Fatty acid beta-oxidation in Nocardia tenerifensis

Class: Lipid metabolism. Proteins placed by automatic annotation (unreviewed entries).

Member: enoyl-CoA hydratase (EC 4.2.1.17); 3-hydroxyacyl-CoA dehydrogenase (EC 1.1.1.35). Genes: DFR70_106271 (A0A318KCI3)
  a (3S)-3-hydroxyacyl-CoA = a (2E)-enoyl-CoA + H2O [RHEA:16105]
  a (3S)-3-hydroxyacyl-CoA + NAD(+) = a 3-oxoacyl-CoA + NADH + H(+) [RHEA:22432]
  a 4-saturated-(3S)-3-hydroxyacyl-CoA = a (3E)-enoyl-CoA + H2O [RHEA:20724]
Member: 3-hydroxyacyl-CoA dehydrogenase (EC 1.1.1.35). Genes: DFR70_114123 (A0A318JRM0)
  a (3S)-3-hydroxyacyl-CoA + NAD(+) = a 3-oxoacyl-CoA + NADH + H(+) [RHEA:22432]
Other members. Genes: DFR70_106395 (A0A318KCU9)
